Pathway: Nitrotoluene degradation - Sphingomonas glaciei
KEGG pathway sglc00633
Organism: Sphingomonas glaciei (Prokaryotes > Bacteria > Alphaproteobacteria > Sphingomonas)
Derived from the reference map by orthology, which does not show that the pathway is active here.
Class: Metabolism > Xenobiotics biodegradation and metabolism

## Reactions
  Trinitrotoluene => 4-Hydroxylamino-2,6-dinitrotoluene. Trinitrotoluene + 2 NADPH + 2 H+ <=> 4-Hydroxylamino-2,6-dinitrotoluene + 2 NADP+ + H2O (R08014, EC 1.-.-.-). Catalysed by N-ethylmaleimide reductase: M1K48_09845.
  Trinitrotoluene => 4-Hydroxylamino-2,6-dinitrotoluene. Trinitrotoluene + 2 NADH + 2 H+ <=> 4-Hydroxylamino-2,6-dinitrotoluene + 2 NAD+ + H2O (R08017, EC 1.-.-.-). Catalysed by N-ethylmaleimide reductase: M1K48_09845.
  Trinitrotoluene => 2-Hydroxylamino-4,6-dinitrotoluene. Trinitrotoluene + 2 NADH + 2 H+ <=> 2-Hydroxylamino-4,6-dinitrotoluene + 2 NAD+ + H2O (R08042, EC 1.-.-.-). Catalysed by N-ethylmaleimide reductase: M1K48_09845.
